EMBL GEMs Actinomadura hibisca NBRC 15177: Purine and Pyrimidine Biosynthesis
Organism: Actinomadura hibisca NBRC 15177
20 reactions and 29 genes.
The model file names no subsystems; reactions are grouped by the subsystem or pathway that their identifiers have in BiGG, VMH, KEGG or MetaCyc, so a group may be only a fragment of its pathway.

1. Adenylosuccinate synthase, EC 6.3.4.4
   L-Aspartate + GTP + IMP → N6-(1,2-Dicarboxyethyl)-AMP + GDP + 2 H+ + Phosphate  (cytosol)
   Genes: WP_067486209.1 or WP_067489609.1

2. Adenylsuccinate lyase, EC 4.3.2.2
   N6-(1,2-Dicarboxyethyl)-AMP ⇌ AMP + Fumarate  (cytosol)
   Genes: WP_067487909.1

3. Adenylosuccinate lyase, EC 4.3.2.2
   (S)-2-[5-Amino-1-(5-phospho-D-ribosyl)imidazole-4-carboxamido]succinate ⇌ 5-Amino-1-(5-Phospho-D-ribosyl)imidazole-4-carboxamide + Fumarate  (cytosol)
   Genes: WP_067487909.1

4. Phosphoribosylaminoimidazolecarboxamide formyltransferase, EC 2.1.2.3
   10-Formyltetrahydrofolate + 5-Amino-1-(5-Phospho-D-ribosyl)imidazole-4-carboxamide ⇌ 5-Formamido-1-(5-phospho-D-ribosyl)imidazole-4-carboxamide + 5,6,7,8-Tetrahydrofolate  (cytosol)
   Genes: WP_067489383.1

5. IMP cyclohydrolase, EC 3.5.4.10
   H2O + IMP ⇌ 5-Formamido-1-(5-phospho-D-ribosyl)imidazole-4-carboxamide  (cytosol)
   Genes: WP_067489383.1

6. Phosphoribosylglycinamide formyltransferase, EC 2.1.2.2
   10-Formyltetrahydrofolate + N1-(5-Phospho-D-ribosyl)glycinamide ⇌ N2-Formyl-N1-(5-phospho-D-ribosyl)glycinamide + H+ + 5,6,7,8-Tetrahydrofolate  (cytosol)
   Genes: WP_067489380.1

7. Phosphoribosylformylglycinamidine synthase, EC 6.3.5.3
   ATP + N2-Formyl-N1-(5-phospho-D-ribosyl)glycinamide + L-Glutamine + H2O → ADP + 2-(Formamido)-N1-(5-phospho-D-ribosyl)acetamidine + L-Glutamate + H+ + Phosphate  (cytosol)
   Genes: WP_067486269.1 or (WP_067485036.1 and WP_067485075.1)

8. Phosphoribosylaminoimidazole synthase, EC 6.3.3.1
   ATP + 2-(Formamido)-N1-(5-phospho-D-ribosyl)acetamidine → ADP + 5-amino-1-(5-phospho-D-ribosyl)imidazole + 2 H+ + Phosphate  (cytosol)
   Genes: WP_067484983.1

9. Aspartate carbamoyltransferase, EC 2.1.3.2
   L-Aspartate + Carbamoyl phosphate → N-Carbamoyl-L-aspartate + H+ + Phosphate  (cytosol)
   Genes: WP_067478200.1

10. Dihydroorotase, EC 3.5.2.3
   (S)-Dihydroorotate + H2O ⇌ N-Carbamoyl-L-aspartate + H+  (cytosol)
   Genes: WP_067474410.1 or WP_067478197.1

11. CTP synthase (glutamine), EC 6.3.4.2
   ATP + L-Glutamine + H2O + UTP → ADP + CTP + L-Glutamate + 2 H+ + Phosphate  (cytosol)
   Genes: WP_067476071.1

12. Dihydoorotic acid dehydrogenase (quinone8)
   (S)-Dihydroorotate + Ubiquinone-8 → Orotate + Ubiquinol-8  (cytosol)
   Genes: WP_067484953.1

13. Orotate phosphoribosyltransferase, EC 2.4.2.10
   Orotidine 5'-phosphate + Diphosphate ⇌ Orotate + 5-Phospho-alpha-D-ribose 1-diphosphate  (cytosol)
   Genes: WP_067486223.1

14. Glutamine phosphoribosyldiphosphate amidotransferase, EC 2.4.2.14
   L-Glutamine + H2O + 5-Phospho-alpha-D-ribose 1-diphosphate → L-Glutamate + Diphosphate + 5-Phospho-beta-D-ribosylamine  (cytosol)
   Genes: WP_067484986.1 or WP_067487653.1 or WP_083983945.1

15. Phosphoribosylglycinamide synthase, EC 6.3.4.13
   ATP + Glycine + 5-Phospho-beta-D-ribosylamine ⇌ ADP + N1-(5-Phospho-D-ribosyl)glycinamide + H+ + Phosphate  (cytosol)
   Genes: WP_067486205.1

16. Dihydroorotic acid (menaquinone-8)
   (S)-Dihydroorotate + Menaquinone 8 → Menaquinol 8 + Orotate  (cytosol)
   Genes: WP_067484953.1 or (WP_067478186.1 and WP_067478189.1)

17. IMP dehydrogenase, EC 1.1.1.205
   H2O + IMP + NAD+ → H+ + NADH + Xanthosine 5'-phosphate  (cytosol)
   Genes: WP_067473241.1 or WP_067485667.1 or WP_067486739.1 or (WP_067471354.1 and WP_067486739.1 and WP_067486742.1)

18. GMP synthase, EC 6.3.5.2
   ATP + L-Glutamine + H2O + Xanthosine 5'-phosphate → AMP + L-Glutamate + GMP + 2 H+ + Diphosphate  (cytosol)
   Genes: WP_067489331.1

19. Orotidine-5'-phosphate decarboxylase, EC 4.1.1.23
   H+ + Orotidine 5'-phosphate → CO2 + UMP  (cytosol)
   Genes: WP_067478183.1

20. Phosphoribosylaminoimidazolesuccinocarboxamide synthase, EC 6.3.2.6
   5-amino-1-(5-phospho-D-ribosyl)imidazole-4-carboxylate + L-Aspartate + ATP → (S)-2-[5-Amino-1-(5-phospho-D-ribosyl)imidazole-4-carboxamido]succinate + ADP + H+ + Phosphate  (cytosol)
   Genes: WP_067488948.1